Sphingolipid metabolism - Antechinus flavipes (yellow-footed antechinus)
KEGG pathway afz00600
Organism: Antechinus flavipes (yellow-footed antechinus) (Eukaryotes > Animals > Mammals > other Metatheria)
Genes are placed on KEGG's reference pathway by orthology. The organism may not use every step.
Class: Metabolism > Lipid metabolism

## Sphingosine biosynthesis (module M00099, complete in this genome)
1. Palmitoyl-CoA => 3-Dehydrosphinganine. Palmitoyl-CoA + L-Serine <=> 3-Dehydrosphinganine + CoA + CO2 (R01281, EC 2.3.1.50). Catalysed by serine palmitoyltransferase: SPTLC2 (127549454).
2. 3-Dehydrosphinganine => Sphinganine. Sphinganine + NADP+ <=> 3-Dehydrosphinganine + NADPH + H+ (R02978, EC 1.1.1.102). Catalysed by 3-dehydrosphinganine reductase: KDSR (127543679).
3. Sphinganine => Dihydroceramide. Acyl-CoA + Sphinganine <=> CoA + Dihydroceramide (R06517, EC 2.3.1.291, 2.3.1.297, 2.3.1.298, 2.3.1.299). Catalysed by sphingoid base N-stearoyltransferase: CERS1 (127548386); sphingoid base N-palmitoyltransferase: CERS6 (127554582); very-long-chain ceramide synthase / ultra-long-chain ceramide synthase: CERS3 (127551337).
4. Dihydroceramide => N-Acylsphingosine. Reaction R06519. No gene is listed for this step.
5. N-Acylsphingosine => Sphingosine. N-Acylsphingosine + H2O <=> Fatty acid + Sphingosine (R01494, EC 3.5.1.23). Catalysed by alkaline ceramidase: ACER2 (127562010); acid ceramidase: ASAH1 (127540827); neutral ceramidase: ASAH2 (127552153).

## Lactosylceramide biosynthesis (module M00066, complete in this genome)
1. N-Acylsphingosine => Glucosylceramide. UDP-glucose + N-Acylsphingosine <=> UDP + Glucosylceramide (R01497, EC 2.4.1.80). Catalysed by ceramide glucosyltransferase: UGCG (127537855).
2. Glucosylceramide => Lactosylceramide. Glucosylceramide + UDP-alpha-D-galactose <=> Lactosylceramide + UDP (R03354, EC 2.4.1.274). Catalysed by beta-1,4-galactosyltransferase 6: B4GALT6 (127543917); beta-1,4-galactosyltransferase 5: B4GALT5 (127548897), 127560758.

## Sulfoglycolipids biosynthesis, ceramide/1-alkyl-2-acylglycerol => sulfatide/seminolipid (module M00067, complete in this genome)
1. N-Acylsphingosine => Galactosylceramide. UDP-alpha-D-galactose + N-Acylsphingosine <=> UDP + Galactosylceramide (R01500, EC 2.4.1.47). Catalysed by ceramide galactosyltransferase: UGT8 (127540296).
2. Galactosylceramide => Sulfatide. 3'-Phosphoadenylyl sulfate + Galactosylceramide <=> Adenosine 3',5'-bisphosphate + Sulfatide (R04017, EC 2.8.2.11). Catalysed by galactosylceramide sulfotransferase: 127545682, 127545683.
3. New starting compound: 1-Alkyl-2-acylglycerol => Galactosyl-1-alkyl-2-acylglycerol. 1-Alkyl-2-acylglycerol + UDP-alpha-D-galactose <=> Galactosyl-1-alkyl-2-acylglycerol + UDP (R10804, EC 2.4.1.47). Catalysed by ceramide galactosyltransferase: UGT8.
4. Galactosyl-1-alkyl-2-acylglycerol => Seminolipid. 3'-Phosphoadenylyl sulfate + Galactosyl-1-alkyl-2-acylglycerol <=> Adenosine 3',5'-bisphosphate + Seminolipid (R10805, EC 2.8.2.11). Catalysed by galactosylceramide sulfotransferase: 127545682, 127545683.

## Further reactions
  Sphingosine 1-phosphate => Ethanolamine phosphate. Sphingosine 1-phosphate <=> Ethanolamine phosphate + Hexadecenal (R06516, EC 4.1.2.27). Catalysed by sphinganine-1-phosphate aldolase: SGPL1 (127551957).
  Dihydroceramide => Sphinganine. Dihydroceramide + H2O <=> Fatty acid + Sphinganine (R06518, EC 3.5.1.23). Catalysed by dihydroceramidase: ACER3 (127555045); acid ceramidase: ASAH1; neutral ceramidase: ASAH2.
  Sphinganine 1-phosphate => Ethanolamine phosphate. Sphinganine 1-phosphate <=> Ethanolamine phosphate + Hexadecanal (R02464, EC 4.1.2.27). Catalysed by sphinganine-1-phosphate aldolase: SGPL1.
  Sphinganine 1-phosphate => Sphinganine. Sphinganine 1-phosphate + H2O <=> Sphinganine + Orthophosphate (R06520, EC 3.1.3.4). Catalysed by phospholipid phosphatase: 127544868, PLPP2 (127545253), PLPP1 (127557456), PLPP3 (127563260); sphingosine-1-phosphate phosphatase 1: SGPP1 (127549614); sphingosine-1-phosphate phosphotase 2: SGPP2 (127553054).
  Phytoceramide => Phytosphingosine. Phytoceramide + H2O <=> Fatty acid + Phytosphingosine (R06528, EC 3.5.1.23). Catalysed by acid ceramidase: ASAH1; neutral ceramidase: ASAH2.
  N-Acylsphingosine => Ceramide 1-phosphate. ATP + N-Acylsphingosine <=> ADP + Ceramide 1-phosphate (R01495, EC 2.7.1.138). Catalysed by ceramide kinase: CERK (127539040).
  Ceramide 1-phosphate => N-Acylsphingosine. Ceramide 1-phosphate + H2O <=> N-Acylsphingosine + Orthophosphate (R06522, EC 3.1.3.4). Catalysed by phospholipid phosphatase: 127544868, PLPP2, PLPP1, PLPP3; sphingosine-1-phosphate phosphatase 1: SGPP1; sphingosine-1-phosphate phosphotase 2: SGPP2.
  Galactosylceramide => N-Acylsphingosine. Galactosylceramide + H2O <=> D-Galactose + N-Acylsphingosine (R03617, EC 3.2.1.46). Catalysed by galactosylceramidase: GALC (127549431).
  Sphingomyelin => N-Acylsphingosine. Sphingomyelin + H2O <=> N-Acylsphingosine + Choline phosphate (R02541, EC 3.1.4.12). Catalysed by sphingomyelin phosphodiesterase: SMPD1 (127555369); sphingomyelin phosphodiesterase 2: SMPD2 (127562075); sphingomyelin phosphodiesterase 3: SMPD3 (127547860); sphingomyelin phosphodiesterase 4: SMPD4 (127545805); ectonucleotide pyrophosphatase/phosphodiesterase family member 7: 127545439.
  N-Acylsphingosine => Ceramide phosphoethanolamine. Phosphatidylethanolamine + N-Acylsphingosine <=> Ceramide phosphoethanolamine + 1,2-Diacyl-sn-glycerol (R13541, EC 2.7.8.48). Catalysed by ceramide phosphoethanolamine synthase / phosphatidylethanolamine phospholipase C: SAMD8 (127551884).
  Digalactosylceramide => Galactosylceramide. Digalactosylceramide + H2O <=> Galactosylceramide + D-Galactose (R04019, EC 3.2.1.22). Catalysed by alpha-galactosidase: GLA (127542434).
  Sulfatide => Galactosylceramide. Sulfatide + H2O <=> Galactosylceramide + Sulfate (R04856, EC 3.1.6.8). Catalysed by arylsulfatase A: ARSA (127538804).
  Digalactosylceramide => Digalactosylceramide sulfate. 3'-Phosphoadenylyl sulfate + Digalactosylceramide <=> Adenosine 3',5'-bisphosphate + Digalactosylceramide sulfate (R05105, EC 2.8.2.11). Catalysed by galactosylceramide sulfotransferase: 127545682, 127545683.
  Sphingosine => N-Acylsphingosine. Acyl-CoA + Sphingosine <=> CoA + N-Acylsphingosine (R01496, EC 2.3.1.291, 2.3.1.297, 2.3.1.298, 2.3.1.299). Catalysed by sphingoid base N-stearoyltransferase: CERS1; sphingoid base N-palmitoyltransferase: CERS6; very-long-chain ceramide synthase / ultra-long-chain ceramide synthase: CERS3.
  Sphingosine => Psychosine. UDP-alpha-D-galactose + Sphingosine <=> UDP + Psychosine (R01928, EC 2.4.1.47). Catalysed by ceramide galactosyltransferase: UGT8.
  Psychosine => Sphingosine. Psychosine + H2O <=> D-Galactose + Sphingosine (R13179, EC 3.2.1.46). Catalysed by galactosylceramidase: GALC.
  Glucosylceramide => N-Acylsphingosine. Glucosylceramide + H2O <=> D-Glucose + N-Acylsphingosine (R01498, EC 3.2.1.45). Catalysed by glucosylceramidase: GBA1 (127559820); non-lysosomal glucosylceramidase: GBA2 (127540368).
  Lactosylceramide => Glucosylceramide. Lactosylceramide + H2O <=> Glucosylceramide + D-Galactose (R03355, EC 3.2.1.23). Catalysed by beta-galactosidase: GLB1 (127538204).
  Lactosylceramide => Lactosylceramide sulfate. 3'-Phosphoadenylyl sulfate + Lactosylceramide <=> Adenosine 3',5'-bisphosphate + Lactosylceramide sulfate (R12960, EC 2.8.2.11). Catalysed by galactosylceramide sulfotransferase: 127545682, 127545683.
  Lactosylceramide sulfate => Lactosylceramide. Lactosylceramide sulfate + H2O <=> Lactosylceramide + Sulfate (R12961, EC 3.1.6.8). Catalysed by arylsulfatase A: ARSA.
  Lactosylceramide sulfate => Gangliotriaosylceramide-II3 sulfate. UDP-N-acetyl-D-galactosamine + Lactosylceramide sulfate <=> UDP + Gangliotriaosylceramide-II3 sulfate (R12962, EC 2.4.1.92). Catalysed by (N-Acetylneuraminyl)-galactosylglucosylceramide N-acetylgalactosaminyltransferase: B4GALNT1 (127538920).
  Gangliotriaosylceramide-II3 sulfate => Lactosylceramide sulfate. Gangliotriaosylceramide-II3 sulfate + H2O <=> Lactosylceramide sulfate + N-Acetyl-D-galactosamine (R12963, EC 3.2.1.52). Catalysed by hexosaminidase: HEXB (127558857).
  Sphingosine 1-phosphate => Sphingosine. Sphingosine 1-phosphate + H2O <=> Sphingosine + Orthophosphate (R06521, EC 3.1.3.4). Catalysed by phospholipid phosphatase: 127544868, PLPP2, PLPP1, PLPP3; sphingosine-1-phosphate phosphatase 1: SGPP1; sphingosine-1-phosphate phosphotase 2: SGPP2.
  GM4 => Galactosylceramide. Galactosylceramide + N-Acetylneuraminate <=> GM4 + H2O (R04018, EC 3.2.1.18). Catalysed by sialidase-1: NEU1 (127561082); sialidase-2/3/4: NEU2 (127563086).
  Globoside => alpha-D-Galactosyl-(1->4)-beta-D-galactosyl-(1->4)-beta-D-glucosyl-(1<->1)-ceramide. alpha-D-Galactosyl-(1->4)-beta-D-galactosyl-(1->4)-beta-D-glucosyl-(1<->1)-ceramide + N-Acetyl-D-galactosamine <=> Globoside + H2O (R04184, EC 3.2.1.52). Catalysed by hexosaminidase: HEXB.
  alpha-D-Galactosyl-(1->4)-beta-D-galactosyl-(1->4)-beta-D-glucosyl-(1<->1)-ceramide => Lactosylceramide. alpha-D-Galactosyl-(1->4)-beta-D-galactosyl-(1->4)-beta-D-glucosyl-(1<->1)-ceramide + H2O <=> D-Galactose + Lactosylceramide (R03618, EC 3.2.1.22). Catalysed by alpha-galactosidase: GLA.
  D-Galactosyl-N-acetyl-D-galactosaminyl-(N-acetylneuraminyl)-D-galactosyl-D-glucosylceramide => N-Acetyl-D-galactosaminyl-(N-acetylneuraminyl)-D-galactosyl-D-glucosylceramide. D-Galactosyl-N-acetyl-D-galactosaminyl-(N-acetylneuraminyl)-D-galactosyl-D-glucosylceramide + H2O <=> N-Acetyl-D-galactosaminyl-(N-acetylneuraminyl)-D-galactosyl-D-glucosylceramide + D-Galactose (R04633, EC 3.2.1.23). Catalysed by beta-galactosidase: GLB1.
  N-Acetyl-D-galactosaminyl-(N-acetylneuraminyl)-D-galactosyl-D-glucosylceramide => GM3. N-Acetyl-D-galactosaminyl-(N-acetylneuraminyl)-D-galactosyl-D-glucosylceramide + H2O <=> GM3 + N-Acetyl-D-galactosamine (R04586, EC 3.2.1.52). Catalysed by hexosaminidase: HEXB.
  GM3 => Lactosylceramide. Lactosylceramide + N-Acetylneuraminate <=> GM3 + H2O (R03491, EC 3.2.1.18). Catalysed by sialidase-1: NEU1; sialidase-2/3/4: NEU2.
  GA1 => GA2. GA1 + H2O <=> GA2 + D-Galactose (R05112, EC 3.2.1.23). Catalysed by beta-galactosidase: GLB1.
  GA2 => Lactosylceramide. GA2 + H2O <=> Lactosylceramide + N-Acetyl-D-galactosamine (R03492, EC 3.2.1.52). Catalysed by hexosaminidase: HEXB.
  D-Glucosylsphingosine => Sphingosine. D-Glucosylsphingosine + H2O <=> D-Glucose + Sphingosine (R13178, EC 3.2.1.45). Catalysed by glucosylceramidase: GBA1; non-lysosomal glucosylceramidase: GBA2.

## Other genes on the map
  PSAP (127551945): prosaposin [K12382]
  127551946: prosaposin-like [K12382]
  GM2A (127550107): ganglioside GM2 activator [K12383]

## Modules complete in this genome
  Lactosylceramide biosynthesis (M00066)
  Sphingosine biosynthesis (M00099)
  Sulfoglycolipids biosynthesis, ceramide/1-alkyl-2-acylglycerol => sulfatide/seminolipid (M00067)
  Ceramide biosynthesis (M00094)
